Organism: Mus musculus (translated from human by orthology)

Regulation collected from pathway and interaction resources:
- Phosphorylation at Ser804 by Prkag2 [PhosphoSite, SIGNOR; PMID 25373897]; Prkag1 [PhosphoSite, SIGNOR; PMID 25373897]; Prkag3 [PhosphoSite, SIGNOR; PMID 25373897]; Prkaa1 [PhosphoSite, SIGNOR; PMID 25373897]; Prkab1 [PhosphoSite, SIGNOR; PMID 25373897]; Prkab2 [PhosphoSite, SIGNOR; PMID 25373897]; Prkaa2 [PhosphoSite, SIGNOR; PMID 25373897]

Target: Amotl1
Identifier: Q9D4H4
Protein name: Angiomotin-like protein 1